(R,R)-butane-2,3-diol biosynthesis in Pedobacter hartonius

Class: Polyol metabolism. Proteins placed by automatic annotation (unreviewed entries).

Sub-pathway: (R,R)-butane-2,3-diol from pyruvate
Step 2 of 3: acetolactate decarboxylase (EC 4.1.1.5). Genes: SAMN05443550_112111 (A0A1H4H0I0)
  (2S)-2-acetolactate + H(+) = (R)-acetoin + CO2 [RHEA:21580]
